Ethylbenzene degradation - Novosphingobium decolorationis
KEGG pathway ndr00642
Organism: Novosphingobium decolorationis (Prokaryotes > Bacteria > Alphaproteobacteria > Novosphingobium)
Genes are placed on KEGG's reference pathway by orthology. The organism may not use every step.
Only part of this genome's gene assignments is listed here.
Class: Metabolism > Xenobiotics biodegradation and metabolism

Reactions:
- Benzoylacetyl-CoA => Acetyl-CoA + Benzoyl-CoA. Benzoylacetyl-CoA + CoA <=> Benzoyl-CoA + Acetyl-CoA (R05506, EC 2.3.1.16). Catalysed by acetyl-CoA acyltransferase: HT578_14190, HT578_17390, HT578_21410.
